MapMan bin: Protein modification > acetylation > NatC N-terminal acetylase complex
Species: Cucumis sativus
Database: MapMan bin assignment (MapMan store resource 536)
Identifier: 18.2.3
Parent bin: Protein modification > acetylation
Child terms with annotated genes: Protein modification > acetylation > NatC N-terminal acetylase complex > catalytic component NAA30 (1); Protein modification > acetylation > NatC N-terminal acetylase complex > auxiliary component NAA35 (1); Protein modification > acetylation > NatC N-terminal acetylase complex > auxiliary component NAA38 (1)

Protein modification > acetylation > NatC N-terminal acetylase complex > catalytic component NAA30 (1):
csav3_5g020130

Protein modification > acetylation > NatC N-terminal acetylase complex > auxiliary component NAA35 (1):
- csav3_1g027890

Protein modification > acetylation > NatC N-terminal acetylase complex > auxiliary component NAA38 (1):
- csav3_1g004630
